Organism: Phyllostachys edulis
Source: MapMan bin assignment (PLAZA 5.0)

Genes assigned to this bin (2):
- PH02Gene05640
- PH02Gene31140

MapMan bin: Protein homeostasis > autophagy > phagophore expansion > ATG12-ATG5-ATG16 conjugation system > regulatory factor (ATG5)
Identifier: 19.3.3.3.2
Parent bin: Protein homeostasis > autophagy > phagophore expansion > ATG12-ATG5-ATG16 conjugation system
